Organism: Sulfuriroseicoccus oceanibius T37, genome GCF_010681825.2 (Verrucomicrobiota); 1 of 4 orthologous groups of one pathway present.

- TamB, Autotransporter translocation and assembly protein TamB (COG2911): G3M56_RS09365 (WP_164362579.1, 1219 aa)
Not found in this genome: FhaC (COG2831), Hia (COG5295), EstA (COG5571)

Pathway or system: Type V secretion system.
